A KEGG organism pathway
Organism: Hydrogenobaculum sp. Y04AAS1 (Prokaryotes > Bacteria > Aquificota > Hydrogenobaculum)
Genes are placed on KEGG's reference pathway by orthology. The organism may not use every step.

Reactions
L-Tyrosine <=> 3-(4-Hydroxyphenyl)pyruvate. L-Tyrosine + 2-Oxoglutarate <=> 3-(4-Hydroxyphenyl)pyruvate + L-Glutamate (R00734, EC 2.6.1.1, 2.6.1.9). Catalysed by aspartate aminotransferase: HY04AAS1_0429; histidinol-phosphate aminotransferase: HY04AAS1_1136.
Prephenate => 3-(4-Hydroxyphenyl)pyruvate. Prephenate + NAD+ <=> 3-(4-Hydroxyphenyl)pyruvate + CO2 + NADH + H+ (R01728, EC 1.3.1.12). Catalysed by prephenate dehydrogenase: HY04AAS1_1620.

Name of this pathway: Novobiocin biosynthesis - Hydrogenobaculum sp. Y04AAS1
KEGG pathway hya00401
Class: Metabolism > Biosynthesis of other secondary metabolites
